A KEGG organism pathway
Organism: Chromobacterium vaccinii (Prokaryotes > Bacteria > Betaproteobacteria > Chromobacterium)
Genes are placed on KEGG's reference pathway by orthology. The organism may not use every step.

## Reactions
UDP-N-acetyl-alpha-D-glucosamine => UDP-N-acetyl-3-(1-carboxyvinyl)-D-glucosamine. Phosphoenolpyruvate + UDP-N-acetyl-alpha-D-glucosamine <=> UDP-N-acetyl-3-(1-carboxyvinyl)-D-glucosamine + Orthophosphate (R00660, EC 2.5.1.7). Catalysed by UDP-N-acetylglucosamine 1-carboxyvinyltransferase: BKX93_13195.
UDP-N-acetyl-3-(1-carboxyvinyl)-D-glucosamine => UDP-N-acetylmuramate. UDP-N-acetylmuramate + NAD+ <=> UDP-N-acetyl-3-(1-carboxyvinyl)-D-glucosamine + NADH + H+ (R03191, EC 1.3.1.98). Catalysed by UDP-N-acetylmuramate dehydrogenase: BKX93_21135.
UDP-N-acetylmuramate => UDP-N-acetylmuramoyl-L-alanine. ATP + UDP-N-acetylmuramate + L-Alanine <=> ADP + Orthophosphate + UDP-N-acetylmuramoyl-L-alanine (R03193, EC 6.3.2.8). Catalysed by UDP-N-acetylmuramate--alanine ligase: BKX93_15650.
UDP-N-acetylmuramoyl-L-alanine => UDP-N-acetylmuramoyl-L-alanyl-D-glutamate. ATP + UDP-N-acetylmuramoyl-L-alanine + D-Glutamate <=> ADP + Orthophosphate + UDP-N-acetylmuramoyl-L-alanyl-D-glutamate (R02783, EC 6.3.2.9). Catalysed by UDP-N-acetylmuramoylalanine--D-glutamate ligase: BKX93_15635.
UDP-N-acetylmuramoyl-L-alanyl-gamma-D-glutamyl-L-lysine + D-Alanyl-D-alanine => UDPMurNAc(oyl-L-Ala-D-gamma-Glu-L-Lys-D-Ala-D-Ala). ATP + UDP-N-acetylmuramoyl-L-alanyl-gamma-D-glutamyl-L-lysine + D-Alanyl-D-alanine <=> ADP + Orthophosphate + UDPMurNAc(oyl-L-Ala-D-gamma-Glu-L-Lys-D-Ala-D-Ala) (R04573, EC 6.3.2.10). Catalysed by UDP-N-acetylmuramoyl-tripeptide--D-alanyl-D-alanine ligase: BKX93_15625.
UDPMurNAc(oyl-L-Ala-D-gamma-Glu-L-Lys-D-Ala-D-Ala) + di-trans,poly-cis-Undecaprenyl phosphate => MurAc(oyl-L-Ala-D-gamma-Glu-L-Lys-D-Ala-D-Ala)-diphospho-undecaprenol. UDPMurNAc(oyl-L-Ala-D-gamma-Glu-L-Lys-D-Ala-D-Ala) + di-trans,poly-cis-Undecaprenyl phosphate <=> UMP + MurAc(oyl-L-Ala-D-gamma-Glu-L-Lys-D-Ala-D-Ala)-diphospho-undecaprenol (R05629, EC 2.7.8.13). Catalysed by phospho-N-acetylmuramoyl-pentapeptide-transferase: BKX93_15630.
MurAc(oyl-L-Ala-D-gamma-Glu-L-Lys-D-Ala-D-Ala)-diphospho-undecaprenol => Undecaprenyl-diphospho-N-acetylmuramoyl-(N-acetylglucosamine)-L-alanyl-gamma-D-glutamyl-L-lysyl-D-alanyl-D-alanine. MurAc(oyl-L-Ala-D-gamma-Glu-L-Lys-D-Ala-D-Ala)-diphospho-undecaprenol + UDP-N-acetyl-alpha-D-glucosamine <=> Undecaprenyl-diphospho-N-acetylmuramoyl-(N-acetylglucosamine)-L-alanyl-gamma-D-glutamyl-L-lysyl-D-alanyl-D-alanine + UDP (R05662, EC 2.4.1.227). Catalysed by UDP-N-acetylglucosamine--N-acetylmuramyl-(pentapeptide) pyrophosphoryl-undecaprenol N-acetylglucosamine transferase: BKX93_15645.
UDP-N-acetylmuramoyl-L-alanyl-D-glutamate => UDP-N-acetylmuramoyl-L-alanyl-gamma-D-glutamyl-meso-2,6-diaminopimelate. ATP + UDP-N-acetylmuramoyl-L-alanyl-D-glutamate + meso-2,6-Diaminoheptanedioate <=> ADP + Orthophosphate + UDP-N-acetylmuramoyl-L-alanyl-gamma-D-glutamyl-meso-2,6-diaminopimelate (R02788, EC 6.3.2.13). Catalysed by UDP-N-acetylmuramoyl-L-alanyl-D-glutamate--2,6-diaminopimelate ligase: BKX93_15620.
UDP-N-acetylmuramoyl-L-alanyl-gamma-D-glutamyl-meso-2,6-diaminopimelate + D-Alanyl-D-alanine => UDP-N-acetylmuramoyl-L-alanyl-D-glutamyl-6-carboxy-L-lysyl-D-alanyl-D-alanine. ATP + UDP-N-acetylmuramoyl-L-alanyl-gamma-D-glutamyl-meso-2,6-diaminopimelate + D-Alanyl-D-alanine <=> ADP + Orthophosphate + UDP-N-acetylmuramoyl-L-alanyl-D-glutamyl-6-carboxy-L-lysyl-D-alanyl-D-alanine (R04617, EC 6.3.2.10). Catalysed by UDP-N-acetylmuramoyl-tripeptide--D-alanyl-D-alanine ligase: BKX93_15625.
UDP-N-acetylmuramoyl-L-alanyl-D-glutamyl-6-carboxy-L-lysyl-D-alanyl-D-alanine + di-trans,poly-cis-Undecaprenyl phosphate => Undecaprenyl-diphospho-N-acetylmuramoyl-L-alanyl-D-glutamyl-meso-2,6-diaminopimeloyl-D-alanyl-D-alanine. UDP-N-acetylmuramoyl-L-alanyl-D-glutamyl-6-carboxy-L-lysyl-D-alanyl-D-alanine + di-trans,poly-cis-Undecaprenyl phosphate <=> UMP + Undecaprenyl-diphospho-N-acetylmuramoyl-L-alanyl-D-glutamyl-meso-2,6-diaminopimeloyl-D-alanyl-D-alanine (R05630, EC 2.7.8.13). Catalysed by phospho-N-acetylmuramoyl-pentapeptide-transferase: BKX93_15630.
Undecaprenyl-diphospho-N-acetylmuramoyl-L-alanyl-D-glutamyl-meso-2,6-diaminopimeloyl-D-alanyl-D-alanine => Undecaprenyl-diphospho-N-acetylmuramoyl-(N-acetylglucosamine)-L-alanyl-D-glutamyl-meso-2,6-diaminopimeloyl-D-alanyl-D-alanine. Undecaprenyl-diphospho-N-acetylmuramoyl-L-alanyl-D-glutamyl-meso-2,6-diaminopimeloyl-D-alanyl-D-alanine + UDP-N-acetyl-alpha-D-glucosamine <=> Undecaprenyl-diphospho-N-acetylmuramoyl-(N-acetylglucosamine)-L-alanyl-D-glutamyl-meso-2,6-diaminopimeloyl-D-alanyl-D-alanine + UDP (R05032, EC 2.4.1.227). Catalysed by UDP-N-acetylglucosamine--N-acetylmuramyl-(pentapeptide) pyrophosphoryl-undecaprenol N-acetylglucosamine transferase: BKX93_15645.
UDP-N-acetyl-3-(1-carboxyvinyl)-D-glucosamine => UDP-N-acetylmuramate. UDP-N-acetylmuramate + NADP+ <=> UDP-N-acetyl-3-(1-carboxyvinyl)-D-glucosamine + NADPH + H+ (R03192, EC 1.3.1.98). Catalysed by UDP-N-acetylmuramate dehydrogenase: BKX93_21135.
D-Alanine <=> D-Alanyl-D-alanine. ATP + 2 D-Alanine <=> ADP + Orthophosphate + D-Alanyl-D-alanine (R01150, EC 6.3.2.4). Catalysed by D-alanine-D-alanine ligase: BKX93_03070, BKX93_15655.
trans,trans-Farnesyl diphosphate => di-trans,poly-cis-Undecaprenyl diphosphate. trans,trans-Farnesyl diphosphate + 8 Isopentenyl diphosphate <=> di-trans,poly-cis-Undecaprenyl diphosphate + 8 Diphosphate (R06447, EC 2.5.1.31). Catalysed by undecaprenyl diphosphate synthase: BKX93_00965.
di-trans,poly-cis-Undecaprenyl diphosphate => di-trans,poly-cis-Undecaprenyl phosphate. di-trans,poly-cis-Undecaprenyl diphosphate + H2O <=> di-trans,poly-cis-Undecaprenyl phosphate + Orthophosphate (R05627, EC 3.6.1.27). Catalysed by undecaprenyl-diphosphatase: BKX93_19580, BKX93_22820; undecaprenyl-diphosphatase: BKX93_10480, BKX93_22350.

## Other genes on the map
BKX93_08800: monofunctional biosynthetic peptidoglycan transglycosylase [K03814; EC 2.4.99.28]
BKX93_10805: penicillin-binding protein [K05366; EC 2.4.99.28, 3.4.16.4]
BKX93_03645: penicillin-binding protein 1C [K05367; EC 2.4.99.28]
BKX93_15565: penicillin-binding protein 2 [K05515; EC 3.4.16.4]
BKX93_01445: cell division protein [K03587; EC 3.4.16.4]
BKX93_15615: cell division protein [K03587; EC 3.4.16.4]
BKX93_06220: peptidase [K07258; EC 3.4.16.4]
BKX93_18715: D-alanyl-D-alanine carboxypeptidase/D-alanyl-D-alanine-endopeptidase [K07259; EC 3.4.16.4, 3.4.21.-]

## Compounds on the reference map, across all species
UDP-N-acetyl-alpha-D-glucosamine; D-Alanine; trans,trans-Farnesyl diphosphate; UDP-N-acetylmuramoyl-L-alanyl-D-glutamate; D-Alanyl-D-alanine; UDP-N-acetylmuramate; UDP-N-acetylmuramoyl-L-alanine; di-trans,poly-cis-Undecaprenyl diphosphate; UDP-N-acetyl-3-(1-carboxyvinyl)-D-glucosamine; UDPMurNAc(oyl-L-Ala-D-gamma-Glu-L-Lys-D-Ala-D-Ala); MurAc(oyl-L-Ala-D-gamma-Glu-L-Lys-D-Ala-D-Ala)-diphospho-undecaprenol; UDP-N-acetylmuramoyl-L-alanyl-gamma-D-glutamyl-meso-2,6-diaminopimelate; UDP-N-acetylmuramoyl-L-alanyl-D-glutamyl-6-carboxy-L-lysyl-D-alanyl-D-alanine; UDP-N-acetylmuramoyl-L-alanyl-gamma-D-glutamyl-L-lysine; Undecaprenyl-diphospho-N-acetylmuramoyl-(N-acetylglucosamine)-L-alanyl-gamma-D-glutamyl-L-lysyl-D-alanyl-D-alanine; Undecaprenyl-diphospho-N-acetylmuramoyl-(N-acetylglucosamine)-L-alanyl-D-isoglutaminyl-L-lysyl-D-alanyl-D-alanine; Undecaprenyl-diphospho-N-acetylmuramoyl-(N-acetylglucosamine)-L-alanyl-D-isoglutaminyl-L-lysyl-(glycyl)5-D-alanyl-D-alanine; Crosslinked peptidoglycan; Undecaprenyl-diphospho-N-acetylmuramoyl-L-alanyl-D-glutamyl-meso-2,6-diaminopimeloyl-D-alanyl-D-alanine; Undecaprenyl-diphospho-N-acetylmuramoyl-(N-acetylglucosamine)-L-alanyl-D-glutamyl-meso-2,6-diaminopimeloyl-D-alanyl-D-alanine; Undecaprenyl-diphospho-N-acetylmuramoyl-(N-acetylglucosamine)-L-alanyl-D-isoglutaminyl-L-lysyl-(glycyl)-D-alanyl-D-alanine; Undecaprenyl-diphospho-N-acetylmuramoyl-(N-acetylglucosamine)-L-alanyl-D-isoglutaminyl-L-lysyl-(glycyl)3-D-alanyl-D-alanine; Undecaprenyl-diphospho-N-acetylmuramoyl-(N-acetylglucosamine)-L-alanyl-gamma-D-glutamyl-L-lysyl-(L-alanyl-L-alanyl)-D-alanyl-D-alanine; Undecaprenyl-diphospho-N-acetylmuramoyl-(N-acetylglucosamine)-L-alanyl-gamma-D-glutamyl-L-lysyl-(L-alanyl)-D-alanyl-D-alanine; di-trans,poly-cis-Undecaprenyl phosphate; di-trans,poly-cis-Undecaprenol; UDP-N-acetyl-alpha-D-muramoyl-L-alanyl-L-glutamate

This pathway is Peptidoglycan biosynthesis - Chromobacterium vaccinii.
KEGG pathway cvc00550
Class: Metabolism > Glycan biosynthesis and metabolism

Peptidoglycan is a macromolecule made of long aminosugar strands cross-linked by short peptides. It forms the cell wall in bacteria surrounding the cytoplasmic membrane. The glycan strands are typically comprised of repeating N-acetylglucosamine (GlcNAc) and N-acetylmuramic acid (MurNAc) disaccharides. Each MurNAc is linked to a peptide of three to five amino acid residues. Disaccharide subunits are first assembled on the cytoplasmic side of the bacterial membrane on a polyisoprenoid anchor (lipid I and II). Polymerization of disaccharide subunits by transglycosylases and cross-linking of glycan strands by transpeptidases occur on the other side of the membrane. Bacterial cell wall biosynthesis inhibitors form a major class of antibiotics.

## Related pathways
D-Amino acid metabolism; Amino sugar and nucleotide sugar metabolism; Terpenoid backbone biosynthesis
